L-leucine biosynthesis

Organism: Phaseolus vulgaris
Source: CommonbeanCyc enzyme list, placed on PMN pathways by enzyme name (computationally predicted pathway/genome database)

Identifier: LEUSYN-PWY
Pathway class: L-leucine Biosynthesis
Part of: superpathway of branched chain amino acid biosynthesis
Linked pathways: 3-methyl-2-oxobutanoate -> L-valine biosynthesis
Evidence in the reference record: experimental

Summary (from the reference record of this pathway):
All three branched-chain amino acids, leucine, isoleucine and valine, are essential amino acids, which human and animals must obtain from their diet. The biosynthesis pathways in plants are largely inferred from microbial pathways. Valine and leucine are both derived from pyruvate. Their biosynthesis shares the same initial steps. On the other hand, isoleucine is derived from threonine. However, the isoleucine biosynthesis pathway is almost parallel to valine biosynthesis, except for its first step which involves a threonine deaminase. These two pathways share four common enzymes, each enzyme has dual substrate specificity. Many steps in the branched-chain amino acid biosynthesis pathways are commercially significant targets for herbicides. They include threonine deaminase, acetolactate synthase, and ketol-acid reductoisomerase. This pathway occurs in plastids.

Reaction steps:
1. acetyl-CoA + 3-methyl-2-oxobutanoate + H2O => (2S)-2-isopropylmalate + coenzyme A + H+ (EC 2.3.3.13; 2-ISOPROPYLMALATESYN-RXN)
   enzyme: 2-isopropylmalate synthase, encoded by Phvul.007G004600, Phvul.001G109780, Phvul.001G103833
2. (2S)-2-isopropylmalate <=> 2-isopropylmaleate + H2O (EC 4.2.1.33; 3-ISOPROPYLMALISOM-RXN)
   enzyme: (2S)-2-isopropylmalate hydro-lyase (2-isopropylmaleate-forming), encoded by Phvul.007G232000, Phvul.010G153800
3. 2-isopropylmaleate + H2O <=> (2R,3S)-3-isopropylmalate (EC 4.2.1.33; RXN-8991)
   enzyme: 3-isopropylmalate dehydratase, encoded by Phvul.007G232000, Phvul.010G153800
4. (2R,3S)-3-isopropylmalate + NAD+ => (2S)-2-isopropyl-3-oxosuccinate + NADH + H+ (EC 1.1.1.85; 3-ISOPROPYLMALDEHYDROG-RXN)
   enzyme: 3-isopropylmalate dehydrogenase, encoded by Phvul.009G144500, Phvul.011G145300, Phvul.005G181600, Phvul.004G151000
5. H+ + (2S)-2-isopropyl-3-oxosuccinate => 4-methyl-2-oxopentanoate + CO2 (RXN-7800; spontaneous)
6. L-glutamate + 4-methyl-2-oxopentanoate <=> L-leucine + 2-oxoglutarate (EC 2.6.1.6, 2.6.1.42; BRANCHED-CHAINAMINOTRANSFERLEU-RXN)
   enzyme: leucine transaminase, encoded by Phvul.009G075100, Phvul.002G217500, Phvul.002G008700, Phvul.002G217400, Phvul.002G059200, Phvul.006G093911

Genes (15): Phvul.007G004600, Phvul.001G109780, Phvul.001G103833, Phvul.007G232000, Phvul.010G153800, Phvul.009G144500, Phvul.011G145300, Phvul.005G181600, Phvul.004G151000, Phvul.009G075100, Phvul.002G217500, Phvul.002G008700, Phvul.002G217400, Phvul.002G059200, Phvul.006G093911
